KCTD15: predicted functional interactions
Reactome functional interaction network. Organism: Homo sapiens.

KCTD15 has a predicted functional interaction (classifier score) with KCTD1 (0.92), KCTD19 (0.93), KCTD21 (0.93), KCTD3 (0.93).